L-arabinose degradation via L-ribulose in Saccharophagus degradans 2-40

Class: Carbohydrate degradation. Proteins placed by automatic annotation (unreviewed entries).

Sub-pathway: D-xylulose 5-phosphate from L-arabinose (bacterial route)
Step 2 of 3: ribulokinase (EC 2.7.1.16). Genes: Sde_0772 (Q21MP5)
  L-ribulose + ATP = L-ribulose 5-phosphate + ADP + H(+) [RHEA:22072]
